# RNA processing > pre-mRNA splicing > U2-type-intron-specific major spliceosome > U4/U6 U5 small nuclear ribonucleoprotein particle (snRNP) > protein factor (PRPF3)

Organism: Ananas comosus
Source: MapMan bin assignment (PLAZA 5.0)

Genes assigned to this bin (1):
- LOC109715196 (protein RDM16)

Identifier: 16.2.1.5.3
Parent bin: RNA processing > pre-mRNA splicing > U2-type-intron-specific major spliceosome > U4/U6 U5 small nuclear ribonucleoprotein particle (snRNP)
